Organism: Chinchilla lanigera
Source: Rat Genome Database Pathway Ontology annotations
Evidence codes: ISO sequence orthology

Genes annotated directly: ISO from SMPDB (23):
Ambra1, Becn1, Cdipt, Egfr, Erbb2, Fig4, Inpp4b, Inpp5d, Inpp5e, Pi4ka, Pik3c2a, Pik3c3, Pik3ca, Pik3cd, Pik3r1, Pik3r4, Pikfyve, Pip4k2a, Pip5k1a, Plcb1, Pten, Synj1, Vac14

Pathway: phosphoinositide metabolic pathway
Reversible phosphorylation of phosphatidylinositol at the 3, 4, and/or 5 position of the inositol ring with one or more phosphate groups by the action of phosphatidylinositol kinases and phosphatases gives rise to several different phosphoinositides (PIs) whose various distribution is important to cellular membrane identity. PIs are involved in various transport and trafficking, signaling and metabolic pathways. As such, alteration of PIs metabolism is implicated in a wide range of human diseases.
Identifier: PW:0002418
Parent terms: is a phosphatidylinositol metabolic pathway
